A KEGG organism pathway
Organism: Natrinema longum (Prokaryotes > Archaea > Methanobacteriota > Natrinema)
Genes are placed on KEGG's reference pathway by orthology. The organism may not use every step.

## Reaction sequence 1
(1) Pyruvate => (S)-2-Acetolactate. (S)-2-Acetolactate + CO2 <=> 2 Pyruvate (R00226, EC 2.2.1.6). Catalysed by acetolactate synthase I/II/III large subunit: J0X27_07435, ilvB (J0X27_11735); acetolactate synthase I/III small subunit: ilvN (J0X27_11740).
(2) (S)-2-Acetolactate <=> 3-Hydroxy-3-methyl-2-oxobutanoic acid (R05071, EC 1.1.1.86). Catalysed by ketol-acid reductoisomerase: ilvC (J0X27_11745).
(3) 3-Hydroxy-3-methyl-2-oxobutanoic acid <=> (R)-2,3-Dihydroxy-3-methylbutanoate. (R)-2,3-Dihydroxy-3-methylbutanoate + NADP+ <=> 3-Hydroxy-3-methyl-2-oxobutanoic acid + NADPH + H+ (R04440, EC 1.1.1.86). Catalysed by ketol-acid reductoisomerase: ilvC.
- Alternative to steps 2-3: (S)-2-Acetolactate => (R)-2,3-Dihydroxy-3-methylbutanoate. (R)-2,3-Dihydroxy-3-methylbutanoate + NADP+ <=> (S)-2-Acetolactate + NADPH + H+ (R04439, EC 1.1.1.86). Catalysed by ketol-acid reductoisomerase: ilvC.
(4) (R)-2,3-Dihydroxy-3-methylbutanoate => 3-Methyl-2-oxobutanoic acid. (R)-2,3-Dihydroxy-3-methylbutanoate <=> 3-Methyl-2-oxobutanoic acid + H2O (R04441, EC 4.2.1.9). Catalysed by dihydroxy-acid dehydratase: ilvD (J0X27_17605).
(5) 3-Methyl-2-oxobutanoic acid => L-Valine. L-Valine + 2-Oxoglutarate <=> 3-Methyl-2-oxobutanoic acid + L-Glutamate (R01214, EC 2.6.1.42). Catalysed by branched-chain amino acid aminotransferase: J0X27_01685, J0X27_11365, J0X27_11380.
(6) New starting compound: 2-Oxobutanoate => (S)-2-Aceto-2-hydroxybutanoate. Pyruvate + 2-Oxobutanoate <=> (S)-2-Aceto-2-hydroxybutanoate + CO2 (R08648, EC 2.2.1.6). Catalysed by acetolactate synthase I/II/III large subunit: J0X27_07435, ilvB; acetolactate synthase I/III small subunit: ilvN.
(7) (S)-2-Aceto-2-hydroxybutanoate <=> (R)-3-Hydroxy-3-methyl-2-oxopentanoate (R05069, EC 1.1.1.86). Catalysed by ketol-acid reductoisomerase: ilvC.
(8) (R)-3-Hydroxy-3-methyl-2-oxopentanoate <=> (R)-2,3-Dihydroxy-3-methylpentanoate. (R)-2,3-Dihydroxy-3-methylpentanoate + NADP+ <=> (R)-3-Hydroxy-3-methyl-2-oxopentanoate + NADPH + H+ (R05068, EC 1.1.1.86). Catalysed by ketol-acid reductoisomerase: ilvC.
(9) (R)-2,3-Dihydroxy-3-methylpentanoate => (S)-3-Methyl-2-oxopentanoic acid. (R)-2,3-Dihydroxy-3-methylpentanoate <=> (S)-3-Methyl-2-oxopentanoic acid + H2O (R05070, EC 4.2.1.9). Catalysed by dihydroxy-acid dehydratase: ilvD.
(10) (S)-3-Methyl-2-oxopentanoic acid => L-Isoleucine. L-Isoleucine + 2-Oxoglutarate <=> (S)-3-Methyl-2-oxopentanoic acid + L-Glutamate (R02199, EC 2.6.1.42). Catalysed by branched-chain amino acid aminotransferase: J0X27_01685, J0X27_11365, J0X27_11380.

## Reaction sequence 2
(1) Pyruvate => (R)-2-Methylmalate. Acetyl-CoA + Pyruvate + H2O <=> (R)-2-Methylmalate + CoA (R07399, EC 2.3.3.21). Catalysed by (R)-citramalate synthase: J0X27_04920.
(2) (R)-2-Methylmalate => 2-Methylmaleate. (R)-2-Methylmalate <=> 2-Methylmaleate + H2O (R03896, EC 4.2.1.35). Catalysed by 3-isopropylmalate/(R)-2-methylmalate dehydratase large subunit: leuC (J0X27_11755); 3-isopropylmalate/(R)-2-methylmalate dehydratase small subunit: leuD (J0X27_11760).
(3) 2-Methylmaleate => D-erythro-3-Methylmalate. 2-Methylmaleate + H2O <=> D-erythro-3-Methylmalate (R03898, EC 4.2.1.35). Catalysed by 3-isopropylmalate/(R)-2-methylmalate dehydratase large subunit: leuC; 3-isopropylmalate/(R)-2-methylmalate dehydratase small subunit: leuD.
(4) D-erythro-3-Methylmalate => 2-Oxobutanoate. 2-Oxobutanoate + CO2 + NADH + H+ <=> D-erythro-3-Methylmalate + NAD+ (R00994, EC 1.1.1.85). Catalysed by 3-isopropylmalate dehydrogenase: J0X27_11770.

## Reaction sequence 3
(1) 3-Methyl-2-oxobutanoic acid + Acetyl-CoA => alpha-Isopropylmalate. alpha-Isopropylmalate + CoA <=> Acetyl-CoA + 3-Methyl-2-oxobutanoic acid + H2O (R01213, EC 2.3.3.13). Catalysed by 2-isopropylmalate synthase: J0X27_11730.
(2) alpha-Isopropylmalate <=> (2R,3S)-3-Isopropylmalate. alpha-Isopropylmalate <=> 2-Isopropylmaleate + H2O (R03968, EC 4.2.1.33). Catalysed by 3-isopropylmalate/(R)-2-methylmalate dehydratase large subunit: leuC; 3-isopropylmalate/(R)-2-methylmalate dehydratase small subunit: leuD. Then: (2R,3S)-3-Isopropylmalate <=> 2-Isopropylmaleate + H2O (R04001, EC 4.2.1.33). Catalysed by 3-isopropylmalate/(R)-2-methylmalate dehydratase large subunit: leuC; 3-isopropylmalate/(R)-2-methylmalate dehydratase small subunit: leuD.
(3) (2R,3S)-3-Isopropylmalate => 4-Methyl-2-oxopentanoate. (2R,3S)-3-Isopropylmalate + NAD+ <=> (2S)-2-Isopropyl-3-oxosuccinate + NADH + H+ (R04426, EC 1.1.1.85). Catalysed by 3-isopropylmalate dehydrogenase: J0X27_11770. Then: 4-Methyl-2-oxopentanoate + CO2 <=> (2S)-2-Isopropyl-3-oxosuccinate (R01652). Non-enzymatic.

## Further reactions
- L-Threonine => 2-Oxobutanoate. L-Threonine <=> 2-Oxobutanoate + Ammonia (R00996, EC 4.3.1.19). Catalysed by threonine dehydratase: J0X27_13530, J0X27_13685, J0X27_14930.
- L-Leucine <=> 4-Methyl-2-oxopentanoate. L-Leucine + 2-Oxoglutarate <=> 4-Methyl-2-oxopentanoate + L-Glutamate (R01090, EC 2.6.1.42). Catalysed by branched-chain amino acid aminotransferase: J0X27_01685, J0X27_11365, J0X27_11380.

Name of this pathway: Valine, leucine and isoleucine biosynthesis - Natrinema longum
KEGG pathway hlo00290
Class: Metabolism > Amino acid metabolism

## Modules complete in this genome
- Valine/isoleucine biosynthesis, pyruvate => valine / 2-oxobutanoate => isoleucine (M00019)
- Isoleucine biosynthesis, pyruvate => 2-oxobutanoate (M00535)
- Isoleucine biosynthesis, threonine => 2-oxobutanoate => isoleucine (M00570)
- Leucine biosynthesis, 2-oxoisovalerate => 2-oxoisocaproate (M00432)
